Exchange and demand reactions in Gardnerella greenwoodii 00703Dmash
Subsystem of 698960.3 (emmamglass/bacterialvaginosis_interactions), a genome-scale metabolic model of Gardnerella greenwoodii 00703Dmash. It holds 73 reactions.

Boundary reactions, extracellular, both ways: L-met-L-ala; Selenocysteine; 5-Methyltetrahydrofolate; Catechol; 3MOP; Supraene; L-ala-L-gln; Celloheptaose; FADH2; Tetrathionate; L-ala-L-his; Selenite; L-ala-L-leu; L-Malate; Na+; Cl-; Sulfate; Mg; fe3; Tetradecenoyl-CoA; Malonyl-CoA; tetracosanoate; hexadecanoyl-acp; L-alanine-D-glutamate-meso-2,6-diaminoheptanedioate-D-alanine; 3-Oxalomalate; Ca2+; Co3+; K+; Oxaloacetate; Mn2+; UDP-N-acetylglucosamine; Sphinganine 1-phosphate; dAMP; L-Prolinylglycine; 3-Methyl-2-oxobutanoate; Selenate; Farnesyldiphosphate; Farnesylfarnesylgeraniol; Ala-Ala; fructoselysine; Quinolinate; Citrate; Acetyl-ACP; Dethiobiotin; TPP; H2O; H+; Sulfite; methymenaquinol 7; L-Alanine; L-Arginine; L-Asparagine; L-Aspartate; L-Cysteine; L-Glutamine; L-Glutamate; Glycine; L-Histidine; L-Isoleucine; L-Leucine; L-Lysine; L-Methionine; L-Phenylalanine; L-Proline; L-Serine; L-Threonine; L-Tryptophan; L-Tyrosine; L-Valine; D-Glucose; Co2+; Fe2+.
Boundary reactions, cytosol, leaves the system: Biomass.